Pathway: Pyruvate metabolism - Macrococcus epidermidis
KEGG pathway mepi00620
Organism: Macrococcus epidermidis (Prokaryotes > Bacteria > Bacilli > Macrococcus)
The steps and any description are KEGG's general ones. This genome's genes are matched to them by orthology.
Class: Metabolism > Carbohydrate metabolism

[Pyruvate oxidation, pyruvate => acetyl-CoA (module M00307, complete in this genome)]
1) Pyruvate + Thiamin diphosphate => 2-(alpha-Hydroxyethyl)thiamine diphosphate. Pyruvate + Thiamin diphosphate <=> 2-(alpha-Hydroxyethyl)thiamine diphosphate + CO2 (R00014, EC 1.2.4.1). Catalysed by pyruvate dehydrogenase E1 component subunit alpha: pdhA (KFV12_05085); pyruvate dehydrogenase E1 component subunit beta: KFV12_05090.
2) 2-(alpha-Hydroxyethyl)thiamine diphosphate + Enzyme N6-(lipoyl)lysine <=> [Dihydrolipoyllysine-residue acetyltransferase] S-acetyldihydrolipoyllysine + Thiamin diphosphate (R03270, EC 1.2.4.1). Catalysed by pyruvate dehydrogenase E1 component subunit alpha: pdhA; pyruvate dehydrogenase E1 component subunit beta: KFV12_05090.
3) [Dihydrolipoyllysine-residue acetyltransferase] S-acetyldihydrolipoyllysine <=> Acetyl-CoA + Enzyme N6-(dihydrolipoyl)lysine. Acetyl-CoA + Enzyme N6-(dihydrolipoyl)lysine <=> CoA + [Dihydrolipoyllysine-residue acetyltransferase] S-acetyldihydrolipoyllysine (R02569, EC 2.3.1.12). Catalysed by pyruvate dehydrogenase E2 component (dihydrolipoyllysine-residue acetyltransferase): KFV12_02395, KFV12_05095.
- Alternative to steps 1-3: Pyruvate => Acetyl-CoA. Pyruvate + CoA + NAD+ <=> Acetyl-CoA + CO2 + NADH + H+ (R00209, EC 1.2.1.104). Catalysed by pyruvate dehydrogenase E1 component subunit alpha: pdhA; pyruvate dehydrogenase E1 component subunit beta: KFV12_05090; dihydrolipoyl dehydrogenase: lpdA (KFV12_02380), lpdA (KFV12_05100); pyruvate dehydrogenase E2 component (dihydrolipoyllysine-residue acetyltransferase): KFV12_02395, KFV12_05095. Alternatively: 2 Reduced ferredoxin + Acetyl-CoA + CO2 + 2 H+ <=> 2 Oxidized ferredoxin + Pyruvate + CoA (R01196, EC 1.2.7.11). Catalysed by 2-oxoglutarate/2-oxoacid ferredoxin oxidoreductase subunit alpha: KFV12_06225; 2-oxoglutarate/2-oxoacid ferredoxin oxidoreductase subunit beta: KFV12_06230.
4) Enzyme N6-(dihydrolipoyl)lysine <=> Enzyme N6-(lipoyl)lysine. Enzyme N6-(dihydrolipoyl)lysine + NAD+ <=> Enzyme N6-(lipoyl)lysine + NADH + H+ (R07618, EC 1.8.1.4). Catalysed by dihydrolipoyl dehydrogenase: lpdA.

[Phosphate acetyltransferase-acetate kinase pathway, acetyl-CoA => acetate (module M00579, complete in this genome)]
1) Acetyl-CoA <=> Acetyl phosphate. Acetyl-CoA + Orthophosphate <=> CoA + Acetyl phosphate (R00230, EC 2.3.1.8). Catalysed by phosphate acetyltransferase: pta (KFV12_12405).
2) Acetyl phosphate <=> Acetate. ATP + Acetate <=> ADP + Acetyl phosphate (R00315, EC 2.7.2.1). Catalysed by acetate kinase: KFV12_09335.

[Further reactions]
- Pyruvate <=> Phosphoenolpyruvate. ATP + Pyruvate + Orthophosphate <=> AMP + Phosphoenolpyruvate + Diphosphate (R00206, EC 2.7.9.1). Catalysed by pyruvate, orthophosphate dikinase: ppdK (KFV12_02225).
- Oxaloacetate <=> (S)-Malate. (S)-Malate + NAD+ <=> Oxaloacetate + NADH + H+ (R00342, EC 1.1.1.37). Catalysed by malate dehydrogenase: mdh (KFV12_09245).
- Phosphoenolpyruvate => Pyruvate. ATP + Pyruvate <=> ADP + Phosphoenolpyruvate (R00200, EC 2.7.1.40). Catalysed by pyruvate kinase: pyk (KFV12_09265).
- Pyruvate => Acetyl phosphate. Pyruvate + Orthophosphate + Oxygen <=> Acetyl phosphate + Hydrogen peroxide + CO2 (R00207, EC 1.2.3.3). Catalysed by pyruvate oxidase: KFV12_00850.
- Acetyl phosphate => Acetate. Acetyl phosphate + H2O <=> Acetate + Orthophosphate (R00317, EC 3.6.1.7). Catalysed by acylphosphatase: KFV12_07260.
- Acetyl-CoA + Formate <=> Pyruvate. Acetyl-CoA + Formate <=> CoA + Pyruvate (R00212, EC 2.3.1.54). Catalysed by formate C-acetyltransferase: pflB (KFV12_03500).
- Acetate <=> Acetyl adenylate. ATP + Acetate <=> Diphosphate + Acetyl adenylate (R00316, EC 6.2.1.1). Catalysed by acetyl-CoA synthetase: acsA (KFV12_09480).
- Acetyl adenylate <=> Acetyl-CoA. Acetyl adenylate + CoA <=> AMP + Acetyl-CoA (R00236, EC 6.2.1.1). Catalysed by acetyl-CoA synthetase: acsA.
- Pyruvate => Oxaloacetate. ATP + Pyruvate + HCO3- <=> ADP + Orthophosphate + Oxaloacetate (R00344, EC 6.4.1.1). Catalysed by pyruvate carboxylase: KFV12_05185.
- Acetyl-CoA => Malonyl-CoA. ATP + Acetyl-CoA + HCO3- <=> ADP + Orthophosphate + Malonyl-CoA (R00742, EC 6.4.1.2). Catalysed by acetyl-CoA carboxylase, biotin carboxylase subunit: accC (KFV12_08135), accC (KFV12_10010); acetyl-CoA carboxylase carboxyl transferase subunit alpha: accA (KFV12_09275); acetyl-CoA carboxylase carboxyl transferase subunit beta: KFV12_09280; acetyl-CoA carboxylase biotin carboxyl carrier protein: accB (KFV12_08140).
- (R)-Lactate <=> Pyruvate. (R)-Lactate + NAD+ <=> Pyruvate + NADH + H+ (R00704, EC 1.1.1.28). Catalysed by D-lactate dehydrogenase: KFV12_01315.
- Oxaloacetate <=> Phosphoenolpyruvate. ATP + Oxaloacetate <=> ADP + Phosphoenolpyruvate + CO2 (R00341, EC 4.1.1.49). Catalysed by phosphoenolpyruvate carboxykinase (ATP): pckA (KFV12_10070).
- Phosphoenolpyruvate => Pyruvate. Nucleoside triphosphate + Pyruvate <=> NDP + Phosphoenolpyruvate (R02320, EC 2.7.1.40). Catalysed by pyruvate kinase: pyk.
- (S)-Malate <=> Fumarate. (S)-Malate <=> Fumarate + H2O (R01082, EC 4.2.1.2). Catalysed by fumarate hydratase, class II: fumC (KFV12_10360).
- (S)-Malate <=> Oxaloacetate. (S)-Malate + FAD <=> Oxaloacetate + FADH2 (R01257, EC 1.1.5.4). Catalysed by malate dehydrogenase (quinone): mqo (KFV12_03180).
- (S)-Lactate <=> Pyruvate. (S)-Lactate + NAD+ <=> Pyruvate + NADH + H+ (R00703, EC 1.1.1.27). Catalysed by L-lactate dehydrogenase: KFV12_01515.
- Acetaldehyde <=> Acetate. Acetaldehyde + NAD+ + H2O <=> Acetate + NADH + H+ (R00710, EC 1.2.1.3). Catalysed by aldehyde dehydrogenase (NAD+): KFV12_03205.
- Ethanol <=> Acetaldehyde. Ethanol + NAD+ <=> Acetaldehyde + NADH + H+ (R00754, EC 1.1.1.1). Catalysed by S-(hydroxymethyl)glutathione dehydrogenase / alcohol dehydrogenase: KFV12_00645.
- (R)-S-Lactoylglutathione => (R)-Lactate. (R)-S-Lactoylglutathione + H2O <=> Glutathione + (R)-Lactate (R01736, EC 3.1.2.6). Catalysed by hydroxyacylglutathione hydrolase: KFV12_08220.
- (R)-S-Lactoylglutathione <=> Methylglyoxal. (R)-S-Lactoylglutathione <=> Glutathione + Methylglyoxal (R02530, EC 4.4.1.5). Catalysed by lactoylglutathione lyase: KFV12_09670, KFV12_09805.

[Compounds on the reference map, across all species]
Pyruvate; Acetyl-CoA; Acetate; Oxaloacetate; Succinate; Formate; Thiamin diphosphate; Phosphoenolpyruvate; Malonyl-CoA; Acetaldehyde; Fumarate; (S)-Malate; (S)-Lactate; Acetyl phosphate; (R)-Lactate; Acetoacetyl-CoA; (S)-Lactaldehyde; Ethanol; Methylglyoxal; (R)-Lactaldehyde; (R)-2-Hydroxybutane-1,2,4-tricarboxylate; (R)-2-Ethylmalate; alpha-Isopropylmalate; Acetylenedicarboxylate; (R)-S-Lactoylglutathione; 2-Hydroxyethylenedicarboxylate; 2-(alpha-Hydroxyethyl)thiamine diphosphate; Acetyl adenylate; 2-Propylmalate; Enzyme N6-(lipoyl)lysine; Enzyme N6-(dihydrolipoyl)lysine; [Dihydrolipoyllysine-residue acetyltransferase] S-acetyldihydrolipoyllysine

[Modules complete in this genome]
- Phosphate acetyltransferase-acetate kinase pathway, acetyl-CoA => acetate (M00579)
- Pyruvate oxidation, pyruvate => acetyl-CoA (M00307)

[Related pathways]
- Glycolysis / Gluconeogenesis; Citrate cycle (TCA cycle); Fatty acid biosynthesis; Alanine, aspartate and glutamate metabolism; Glycine, serine and threonine metabolism; Valine, leucine and isoleucine biosynthesis; Lysine biosynthesis; Glyoxylate and dicarboxylate metabolism; Propanoate metabolism; Butanoate metabolism; Nicotinate and nicotinamide metabolism
